2740518.4 (emmamglass/ProbioticsAndWomensHealth): Fatty Acid Degradation
Organism: Pseudomonas faucium
12 reactions and 73 genes.
The model file names no subsystems; reactions are grouped by the subsystem or pathway that their identifiers have in BiGG, VMH, KEGG or MetaCyc, so a group may be only a fragment of its pathway.
Identifiers like hvn:EI420_06885 are KEGG genes, often of other species, which seem to stand in for this genome's matching genes.

reaction | equation | compartment | EC | gene rule | PMID
Butanoyl-CoA:oxygen 2-oxidoreductase | Butyryl-CoA + FAD <-> Crotonyl-CoA + FADH2 | cytosol | 1.3.3.6, 1.3.8.1, 1.3.99.- | hvn:EI420_06885 or ppg:PputGB1_1468 or rpe:RPE_3823 or boz:DBV39_08730 or fnu:FN1424 or psec:CCOS191_1701 or palk:PSAKL28_23930 or bmf:BAB2_0442 or ppw:PputW619_3046 or rhq:IM25_17325 or ppg:PputGB1_2082 or pput:L483_09075 or dex:HWD60_19750 or pfe:PSF113_3410 or pnp:IJ22_14590 or amon:H9L24_03080 or gps:C427_1949 or rme:Rmet_5357 or ctc:CTC_01387 or bfn:OI25_3893 or syb:TZ53_04140 or bcai:K788_0004146 or rpt:Rpal_0885 or bme:BMEII0495 or pdx:Psed_2575 or rpc:RPC_2197 or rpb:RPB_4606 or fre:Franean1_4497 or noz:DMB37_21115 or pfe:PSF113_3412 or brk:CWS35_35550 | -
Probable Enoyl-Coa Hydratase/Isomerase | H2O + Crotonyl-CoA <-> (S)-3-Hydroxybutyryl-CoA | cytosol | 4.2.1.-, 4.2.1.17, 4.2.1.55 | dex:HWD60_13890 or ppb:PPUBIRD1_3766 or ppuh:B479_13100 or ppuu:PputUW4_01690 or anx:ACH33_09500 or ppw:PputW619_1841 or pput:L483_07920 or pla:Plav_2899 or ppg:PputGB1_1843 or hpse:HPF_08100 or pfe:PSF113_3373 or ppuu:PputUW4_01692 | -
Long-Chain-3-Hydroxyacyl-Coa Dehydrogenase | NAD + (S)-3-Hydroxybutyryl-CoA <-> Acetoacetyl-CoA + NADH + H+ | cytosol | 1.1.1.211, 1.1.1.35 | ppun:PP4_35730 or pput:L483_07920 or cbw:RR42_s3042 | -
Acetyl-Coa C-Acyltransferase, Putative / 3-Ketoacyl-Coa Thiolase, Putative | 2 Acetyl-CoA <-> CoA + Acetoacetyl-CoA | cytosol | 2.3.1.9 | pre:PCA10_13770 or pset:THL1_1418 or boi:BLM15_17815 or pput:L483_19645 or ppun:PP4_35740 or pput:L483_27675 or pput:L483_08875 or ppw:PputW619_4582 | -
(S)-3-Hydroxybutanoyl-CoA 3-epimerase | (S)-3-Hydroxybutyryl-CoA <-> (R)-3-Hydroxybutanoyl-CoA | cytosol | 5.1.2.3 | pput:L483_07920 | -
Glutaryl-CoA:(acceptor) 2,3-oxidoreductase (decarboxylating) | FAD + H+ + Glutaryl-CoA <-> CO2 + Crotonyl-CoA + FADH2 | cytosol | 1.3.99.7 | pput:L483_00445 | -
Lauroyl-CoA:(acceptor) 2,3-oxidoreductase | (2E)-Dodecenoyl-CoA + FADH2 -> Lauroyl-CoA + FAD | cytosol | 1.3.3.6, 1.3.99.-, 1.3.99.13 | hvn:EI420_06885 or ppg:PputGB1_1468 or rpe:RPE_3823 or boz:DBV39_08730 or palk:PSAKL28_23930 or bmf:BAB2_0442 or ppw:PputW619_3046 or rhq:IM25_17325 or ppg:PputGB1_2082 or pput:L483_09075 or pfe:PSF113_3410 or pnp:IJ22_14590 or rme:Rmet_5357 or bfn:OI25_3893 or syb:TZ53_04140 or rpt:Rpal_0885 or bme:BMEII0495 or pdx:Psed_2575 or rpc:RPC_2197 or rpb:RPB_4606 or fre:Franean1_4497 or noz:DMB37_21115 or pfe:PSF113_3412 or brk:CWS35_35550 | -
Octanoyl-CoA:oxygen 2-oxidoreductase | (2E)-Octenoyl-CoA + FADH2 -> Octanoyl-CoA + FAD | cytosol | 1.3.3.6, 1.3.99.-, 1.3.99.13 | hvn:EI420_06885 or ppg:PputGB1_1468 or rpe:RPE_3823 or boz:DBV39_08730 or palk:PSAKL28_23930 or bmf:BAB2_0442 or ppw:PputW619_3046 or rhq:IM25_17325 or ppg:PputGB1_2082 or pput:L483_09075 or pfe:PSF113_3410 or pnp:IJ22_14590 or rme:Rmet_5357 or bfn:OI25_3893 or syb:TZ53_04140 or rpt:Rpal_0885 or bme:BMEII0495 or pdx:Psed_2575 or rpc:RPC_2197 or rpb:RPB_4606 or fre:Franean1_4497 or noz:DMB37_21115 or pfe:PSF113_3412 or brk:CWS35_35550 | -
Decanoyl-CoA:(acceptor) 2,3-oxidoreductase | (2E)-Decenoyl-CoA + FADH2 -> Decanoyl-CoA + FAD | cytosol | 1.3.3.6, 1.3.99.-, 1.3.99.13 | hvn:EI420_06885 or ppg:PputGB1_1468 or rpe:RPE_3823 or boz:DBV39_08730 or palk:PSAKL28_23930 or bmf:BAB2_0442 or ppw:PputW619_3046 or rhq:IM25_17325 or ppg:PputGB1_2082 or pput:L483_09075 or pfe:PSF113_3410 or pnp:IJ22_14590 or rme:Rmet_5357 or bfn:OI25_3893 or syb:TZ53_04140 or rpt:Rpal_0885 or bme:BMEII0495 or pdx:Psed_2575 or rpc:RPC_2197 or rpb:RPB_4606 or fre:Franean1_4497 or noz:DMB37_21115 or pfe:PSF113_3412 or brk:CWS35_35550 | -
primary_alcohol:NAD+ oxidoreductase | 1-Alcohol + NAD <-> NADH + H+ + RCHO | cytosol | 1.1.1.1, 1.1.1.71 | cpra:CPter91_4523 or carg:RSJ17_17045 or dar:Daro_1348 or pmos:O165_017245 or ppw:PputW619_2066 or shum:STHU_33500 or msg:MSMEI_6651 or bxe:Bxe_C1266 or rpe:RPE_2019 or cnc:CNE_1c17820 or atu:Atu1595 or bpt:Bpet3517 or bul:BW21_1944 | -
Aldehyde:NAD+ oxidoreductase | H2O + NAD + RCHO <-> Fatty acid + NADH + 2 H+ | cytosol | 1.2.1.3, 1.2.1.5 | ppu:PP_5258 or palk:PSAKL28_23970 or bxe:Bxe_A0172 or care:LT85_0521 or cnc:CNE_BB1p05400 or rfr:Rfer_1025 | -
cis,cis-3,6-Dodecadienoyl-CoA delta3-cis-delta2-trans-isomerase | cis,cis-3,6-Dodecadienoyl-CoA <-> trans,cis-Lauro-2,6-dienoyl-CoA | cytosol | 5.3.3.8 | pput:L483_07920 | -

Genes: hvn:EI420_06885, ppg:PputGB1_1468, rpe:RPE_3823, boz:DBV39_08730, fnu:FN1424, psec:CCOS191_1701, palk:PSAKL28_23930, bmf:BAB2_0442, ppw:PputW619_3046, rhq:IM25_17325, ppg:PputGB1_2082, pput:L483_09075, dex:HWD60_19750, pfe:PSF113_3410, pnp:IJ22_14590, amon:H9L24_03080, gps:C427_1949, rme:Rmet_5357, ctc:CTC_01387, bfn:OI25_3893, syb:TZ53_04140, bcai:K788_0004146, rpt:Rpal_0885, bme:BMEII0495, pdx:Psed_2575, rpc:RPC_2197, rpb:RPB_4606, fre:Franean1_4497, noz:DMB37_21115, pfe:PSF113_3412, brk:CWS35_35550, dex:HWD60_13890, ppb:PPUBIRD1_3766, ppuh:B479_13100, ppuu:PputUW4_01690, anx:ACH33_09500, ppw:PputW619_1841, pput:L483_07920, pla:Plav_2899, ppg:PputGB1_1843, hpse:HPF_08100, pfe:PSF113_3373, ppuu:PputUW4_01692, ppu:PP_5258, palk:PSAKL28_23970, bxe:Bxe_A0172, care:LT85_0521, cnc:CNE_BB1p05400, rfr:Rfer_1025, ppun:PP4_35730, cbw:RR42_s3042, cpra:CPter91_4523, carg:RSJ17_17045, dar:Daro_1348, pmos:O165_017245, ppw:PputW619_2066, shum:STHU_33500, msg:MSMEI_6651, bxe:Bxe_C1266, rpe:RPE_2019, cnc:CNE_1c17820, atu:Atu1595, bpt:Bpet3517, bul:BW21_1944, pre:PCA10_13770, pset:THL1_1418, boi:BLM15_17815, pput:L483_19645, ppun:PP4_35740, pput:L483_27675, pput:L483_08875, ppw:PputW619_4582, pput:L483_00445